Organism: Mesorhizobium wenxiniae. Proteins placed by automatic annotation (unreviewed entries).

Sub-pathway: AMP from ADP
Step 1 of 1: adenylate kinase (EC 2.7.4.3). Genes: adk (CIT31_23830, A0A271KD80)
  AMP + ATP = 2 ADP [RHEA:12973]

Sub-pathway: AMP from adenine
Step 1 of 1: adenine phosphoribosyltransferase (EC 2.4.2.7). Genes: apt (CIT31_15190, A0A271KHV4)
  AMP + diphosphate = 5-phospho-alpha-D-ribose 1-diphosphate + adenine [RHEA:16609]

Pathway: AMP biosynthesis via salvage pathway (purine metabolism) in Mesorhizobium wenxiniae.
